Tyrosine, Tryptophan, and Phenylalanine Metabolism in Bacillus shacheensis HNA 14
Subsystem of EMBL GEMs Bacillus shacheensis HNA 14, a genome-scale metabolic model of Bacillus shacheensis HNA 14. It holds 19 reactions and 22 genes.
The model file names no subsystems; reactions are grouped by the subsystem or pathway that their identifiers have in BiGG, VMH, KEGG or MetaCyc, so a group may be only a fragment of its pathway.

- D-Erythrose 4-phosphate + H2O + Phosphoenolpyruvate → 2-Dehydro-3-deoxy-D-arabino-heptonate 7-phosphate + Phosphate in the cytosol. 3-deoxy-D-arabino-heptulosonate 7-phosphate synthetase (EC 2.5.1.54), encoded by WP_059103777.1.
- 2-Dehydro-3-deoxy-D-arabino-heptonate 7-phosphate → 3-Dehydroquinate + Phosphate in the cytosol. 3-dehydroquinate synthase (EC 4.2.3.4), encoded by WP_059105112.1.
- 3-Dehydroquinate → 3-Dehydroshikimate + H2O in the cytosol. 3-dehydroquinate dehydratase, irreversible (EC 4.2.1.10), encoded by WP_059103289.1.
- 3-Dehydroshikimate + H+ + Nicotinamide adenine dinucleotide phosphate - reduced ⇌ Nicotinamide adenine dinucleotide phosphate + Shikimate in the cytosol. Shikimate dehydrogenase (EC 1.1.1.282), encoded by WP_059102689.1.
- ATP + Shikimate → ADP + H+ + Shikimate 5-phosphate in the cytosol. Shikimate kinase (EC 2.7.1.71), encoded by WP_059103292.1.
- Phosphoenolpyruvate + Shikimate 5-phosphate ⇌ 5-O-(1-Carboxyvinyl)-3-phosphoshikimate + Phosphate in the cytosol. 3-phosphoshikimate 1-carboxyvinyltransferase (EC 2.5.1.19), encoded by WP_082676606.1.
- 5-O-(1-Carboxyvinyl)-3-phosphoshikimate → Chorismate + Phosphate in the cytosol. Chorismate synthase (EC 4.2.3.5), encoded by WP_059105111.1.
- Chorismate + L-Glutamine → Anthranilate + L-Glutamate + H+ + Pyruvate in the cytosol. Anthranilate synthase (EC 4.1.3.27), encoded by WP_059103938.1 or (WP_059103604.1 and WP_059105114.1).
- Anthranilate + 5-Phospho-alpha-D-ribose 1-diphosphate → Diphosphate + N-(5-Phospho-D-ribosyl)anthranilate in the cytosol. Anthranilate phosphoribosyltransferase (EC 2.4.2.18), encoded by WP_059105115.1.
- N-(5-Phospho-D-ribosyl)anthranilate → 1-(2-Carboxyphenylamino)-1-deoxy-D-ribulose 5-phosphate in the cytosol. Phosphoribosylanthranilate isomerase (irreversible) (EC 5.3.1.24), encoded by WP_059105117.1.
- 1-(2-Carboxyphenylamino)-1-deoxy-D-ribulose 5-phosphate + H+ → C'-(3-Indolyl)-glycerol 3-phosphate + CO2 + H2O in the cytosol. Indole-3-glycerol-phosphate synthase (EC 4.1.1.48), encoded by WP_059105116.1.
- C'-(3-Indolyl)-glycerol 3-phosphate + L-Serine → Glyceraldehyde 3-phosphate + H2O + L-Tryptophan in the cytosol. Tryptophan synthase (indoleglycerol phosphate) (EC 4.2.1.20), encoded by WP_059105118.1 and WP_059105119.1.
- 2-Oxoglutarate + L-Phenylalanine ⇌ L-Glutamate + Phenylpyruvate in the cytosol. Phenylalanine transaminase (EC 2.6.1.9), encoded by WP_059102836.1 or WP_059103339.1 or WP_059105187.1.
- 2-Oxoglutarate + L-Tyrosine ⇌ 3-(4-Hydroxyphenyl)pyruvate + L-Glutamate in the cytosol. Tyrosine transaminase (EC 2.6.1.1, 2.6.1.5, 2.6.1.57), encoded by WP_059102836.1 or WP_059103339.1 or WP_059105187.1.
- 3-(4-Hydroxyphenyl)pyruvate + Coenzyme A + Ferredoxin (oxidized form 4:2) ⇌ CO2 + H+ + 4 Hydroxyphenylacetyl CoA C29H42N7O18P3S + Ferredoxin (reduced form 4:2) in the cytosol. Indolepyruvate ferredoxin oxidoreductase (hydroxyphenylpyvurate), no gene assigned.
- Chorismate → Prephenate in the cytosol. Chorismate mutase (EC 5.4.99.5), encoded by WP_059102794.1 or WP_059103777.1 or WP_059105113.1.
- Nicotinamide adenine dinucleotide + Prephenate → 3-(4-Hydroxyphenyl)pyruvate + CO2 + Nicotinamide adenine dinucleotide - reduced in the cytosol. Prephenate dehydrogenase (EC 1.3.1.12), encoded by WP_059105120.1.
- H+ + Prephenate → CO2 + H2O + Phenylpyruvate in the cytosol. Prephenate dehydratase (EC 4.2.1.91), encoded by WP_059102793.1.
- Indole + L-Serine → H2O + L-Tryptophan in the cytosol. Tryptophan synthase (indole) (EC 4.2.1.20), encoded by WP_059105118.1.